Cell Envelope Biosynthesis in Aerococcus sanguinicola CCUG43001
Subsystem of EMBL GEMs Aerococcus sanguinicola CCUG43001, a genome-scale metabolic model of Aerococcus sanguinicola CCUG43001. It holds 89 reactions and 29 genes.
The model file names no subsystems; reactions are grouped by the subsystem or pathway that their identifiers have in BiGG, VMH, KEGG or MetaCyc, so a group may be only a fragment of its pathway.

1. 3-oxoacyl-[acyl-carrier-protein] reductase (n-C4:0), EC 1.1.1.100
   Acetoacetyl-ACP + H+ + NADPH <=> (3R)-3-Hydroxyacyl-[acyl-carrier protein] + NADP+  (cytosol)
   Genes: AWM72_RS02130 [WP_067972475_1] or fabG [WP_067976371_1]

2. 3-hydroxyacyl-[acyl-carrier-protein] dehydratase (n-C4:0), EC 4.2.1.58
   (3R)-3-Hydroxyacyl-[acyl-carrier protein] => But-2-enoyl-[acyl-carrier protein] + H2O  (cytosol)
   Genes: fabZ [WP_083272359_1]

3. Enoyl-[acyl-carrier-protein] reductase (NADH) (n-C4:0), EC 2.3.1.-
   But-2-enoyl-[acyl-carrier protein] + H+ + NADH => Butyryl-ACP (n-C4:0ACP) + NAD+  (cytosol)
   Genes: fabK [WP_067976375_1]

4. 3-oxoacyl-[acyl-carrier-protein] synthase (n-C6:0), EC 2.3.1.86
   Butyryl-ACP (n-C4:0ACP) + H+ + Malonyl-[acyl-carrier protein] => 3-Oxohexanoyl-[acyl-carrier protein] + Acyl carrier protein + CO2  (cytosol)
   Genes: AWM72_RS00550 [WP_067971641_1] or fabF [WP_067976369_1]

5. 3-oxoacyl-[acyl-carrier-protein] reductase (n-C6:0), EC 2.3.1.86
   3-Oxohexanoyl-[acyl-carrier protein] + H+ + NADPH <=> (R)-3-Hydroxyhexanoyl-[acyl-carrier protein] + NADP+  (cytosol)
   Genes: AWM72_RS02130 [WP_067972475_1] or fabG [WP_067976371_1]

6. 3-hydroxyacyl-[acyl-carrier-protein] dehydratase (n-C6:0), EC 4.2.1.59
   (R)-3-Hydroxyhexanoyl-[acyl-carrier protein] => H2O + Trans-Hex-2-enoyl-[acyl-carrier protein]  (cytosol)
   Genes: fabZ [WP_083272359_1]

7. Enoyl-[acyl-carrier-protein] reductase (NADH) (n-C6:0), EC 2.3.1.-
   H+ + NADH + Trans-Hex-2-enoyl-[acyl-carrier protein] => Hexanoyl-ACP (n-C6:0ACP) + NAD+  (cytosol)
   Genes: fabK [WP_067976375_1]

8. 3-oxoacyl-[acyl-carrier-protein] synthase (n-C8:0), EC 2.3.1.86
   H+ + Hexanoyl-ACP (n-C6:0ACP) + Malonyl-[acyl-carrier protein] => 3-Oxooctanoyl-[acyl-carrier protein] + Acyl carrier protein + CO2  (cytosol)
   Genes: AWM72_RS00550 [WP_067971641_1] or fabF [WP_067976369_1]

9. 3-oxoacyl-[acyl-carrier-protein] reductase (n-C8:0), EC 2.3.1.86
   3-Oxooctanoyl-[acyl-carrier protein] + H+ + NADPH <=> (R)-3-Hydroxyoctanoyl-[acyl-carrier protein] + NADP+  (cytosol)
   Genes: AWM72_RS02130 [WP_067972475_1] or fabG [WP_067976371_1]

10. 3-hydroxyacyl-[acyl-carrier-protein] dehydratase (n-C8:0), EC 4.2.1.59
   (R)-3-Hydroxyoctanoyl-[acyl-carrier protein] => H2O + Trans-Oct-2-enoyl-[acyl-carrier protein]  (cytosol)
   Genes: fabZ [WP_083272359_1]

11. Enoyl-[acyl-carrier-protein] reductase (NADH) (n-C8:0), EC 2.3.1.-
   H+ + NADH + Trans-Oct-2-enoyl-[acyl-carrier protein] => NAD+ + Octanoyl-ACP (n-C8:0ACP)  (cytosol)
   Genes: fabK [WP_067976375_1]

12. 3-oxoacyl-[acyl-carrier-protein] synthase (n-C10:0), EC 2.3.1.86
   H+ + Malonyl-[acyl-carrier protein] + Octanoyl-ACP (n-C8:0ACP) => 3-Oxodecanoyl-[acyl-carrier protein] + Acyl carrier protein + CO2  (cytosol)
   Genes: AWM72_RS00550 [WP_067971641_1] or fabF [WP_067976369_1]

13. 3-oxoacyl-[acyl-carrier-protein] reductase (n-C10:0), EC 2.3.1.86
   3-Oxodecanoyl-[acyl-carrier protein] + H+ + NADPH <=> (R)-3-Hydroxydecanoyl-[acyl-carrier protein] + NADP+  (cytosol)
   Genes: AWM72_RS02130 [WP_067972475_1] or fabG [WP_067976371_1]

14. 3-hydroxyacyl-[acyl-carrier-protein] dehydratase (n-C10:0), EC 4.2.1.59
   (R)-3-Hydroxydecanoyl-[acyl-carrier protein] => H2O + Trans-Dec-2-enoyl-[acyl-carrier protein]  (cytosol)
   Genes: fabZ [WP_083272359_1]

15. Enoyl-[acyl-carrier-protein] reductase (NADH) (n-C10:0), EC 2.3.1.-
   H+ + NADH + Trans-Dec-2-enoyl-[acyl-carrier protein] => Decanoyl-ACP (n-C10:0ACP) + NAD+  (cytosol)
   Genes: fabK [WP_067976375_1]

16. 3-oxoacyl-[acyl-carrier-protein] synthase (n-C12:0), EC 2.3.1.86
   Decanoyl-ACP (n-C10:0ACP) + H+ + Malonyl-[acyl-carrier protein] => 3-Oxododecanoyl-[acyl-carrier protein] + Acyl carrier protein + CO2  (cytosol)
   Genes: AWM72_RS00550 [WP_067971641_1] or fabF [WP_067976369_1]

17. 3-oxoacyl-[acyl-carrier-protein] reductase (n-C12:0), EC 2.3.1.86
   3-Oxododecanoyl-[acyl-carrier protein] + H+ + NADPH <=> (R)-3-Hydroxydodecanoyl-[acyl-carrier protein] + NADP+  (cytosol)
   Genes: AWM72_RS02130 [WP_067972475_1] or fabG [WP_067976371_1]

18. 3-hydroxyacyl-[acyl-carrier-protein] dehydratase (n-C12:0), EC 4.2.1.59
   (R)-3-Hydroxydodecanoyl-[acyl-carrier protein] => H2O + Trans-Dodec-2-enoyl-[acyl-carrier protein]  (cytosol)
   Genes: fabZ [WP_083272359_1]

19. Enoyl-[acyl-carrier-protein] reductase (NADH) (n-C12:0), EC 2.3.1.-
   H+ + NADH + Trans-Dodec-2-enoyl-[acyl-carrier protein] => Dodecanoyl-ACP (n-C12:0ACP) + NAD+  (cytosol)
   Genes: fabK [WP_067976375_1]

20. 3-oxoacyl-[acyl-carrier-protein] synthase (n-C14:0), EC 2.3.1.86
   Dodecanoyl-ACP (n-C12:0ACP) + H+ + Malonyl-[acyl-carrier protein] => 3-Oxotetradecanoyl-[acyl-carrier protein] + Acyl carrier protein + CO2  (cytosol)
   Genes: AWM72_RS00550 [WP_067971641_1] or fabF [WP_067976369_1]

21. 3-oxoacyl-[acyl-carrier-protein] reductase (n-C14:0), EC 2.3.1.86
   3-Oxotetradecanoyl-[acyl-carrier protein] + H+ + NADPH <=> (R)-3-Hydroxytetradecanoyl-[acyl-carrier protein] + NADP+  (cytosol)
   Genes: AWM72_RS02130 [WP_067972475_1] or fabG [WP_067976371_1]

22. 3-hydroxyacyl-[acyl-carrier-protein] dehydratase (n-C14:0), EC 4.2.1.59
   (R)-3-Hydroxytetradecanoyl-[acyl-carrier protein] => H2O + Trans-Tetradec-2-enoyl-[acyl-carrier protein]  (cytosol)
   Genes: fabZ [WP_083272359_1]

23. Enoyl-[acyl-carrier-protein] reductase (NADH) (n-C14:0), EC 2.3.1.-
   H+ + NADH + Trans-Tetradec-2-enoyl-[acyl-carrier protein] => Myristoyl-ACP (n-C14:0ACP) + NAD+  (cytosol)
   Genes: fabK [WP_067976375_1]

24. 3-oxoacyl-[acyl-carrier-protein] synthase (n-C16:0), EC 2.3.1.86
   H+ + Malonyl-[acyl-carrier protein] + Myristoyl-ACP (n-C14:0ACP) => 3-Oxohexadecanoyl-[acyl-carrier protein] + Acyl carrier protein + CO2  (cytosol)
   Genes: AWM72_RS00550 [WP_067971641_1] or fabF [WP_067976369_1]

25. 3-oxoacyl-[acyl-carrier-protein] reductase (n-C16:0), EC 2.3.1.86
   3-Oxohexadecanoyl-[acyl-carrier protein] + H+ + NADPH <=> R-3-hydroxypalmitoyl-[acyl-carrier protein] + NADP+  (cytosol)
   Genes: AWM72_RS02130 [WP_067972475_1] or fabG [WP_067976371_1]

26. 3-hydroxyacyl-[acyl-carrier-protein] dehydratase (n-C16:0), EC 4.2.1.59
   R-3-hydroxypalmitoyl-[acyl-carrier protein] => H2O + Trans-Hexadec-2-enoyl-[acyl-carrier protein]  (cytosol)
   Genes: fabZ [WP_083272359_1]

27. Enoyl-[acyl-carrier-protein] reductase (NADH) (n-C16:0), EC 1.3.1.9
   H+ + NADH + Trans-Hexadec-2-enoyl-[acyl-carrier protein] => NAD+ + Palmitoyl-ACP (n-C16:0ACP)  (cytosol)
   Genes: fabK [WP_067976375_1]

28. 3-oxoacyl-[acyl-carrier-protein] synthase (n-C18:0), EC 2.3.1.41
   H+ + Malonyl-[acyl-carrier protein] + Palmitoyl-ACP (n-C16:0ACP) => 3-Oxooctadecanoyl-[acyl-carrier protein] + Acyl carrier protein + CO2  (cytosol)
   Genes: AWM72_RS00550 [WP_067971641_1] or fabF [WP_067976369_1]

29. 3-oxoacyl-[acyl-carrier-protein] reductase (n-C18:0), EC 1.1.1.100
   3-Oxooctadecanoyl-[acyl-carrier protein] + H+ + NADPH <=> (R)-3-Hydroxyoctadecanoyl-[acyl-carrier protein] + NADP+  (cytosol)
   Genes: AWM72_RS02130 [WP_067972475_1] or fabG [WP_067976371_1]

30. 3-hydroxyacyl-[acyl-carrier-protein] dehydratase (n-C18:0), EC 4.2.1.61
   (R)-3-Hydroxyoctadecanoyl-[acyl-carrier protein] => H2O + Trans-octadec-2-enoyl-[acyl-carrier protein]  (cytosol)
   Genes: fabZ [WP_083272359_1]

31. Enoyl-[acyl-carrier-protein] reductase (NADH) (n-C18:0), EC 1.3.1.9
   H+ + NADH + Trans-octadec-2-enoyl-[acyl-carrier protein] => NAD+ + Octadecanoyl-ACP (n-C18:0ACP)  (cytosol)
   Genes: fabK [WP_067976375_1]

32. Acyl-[acyl-carrier-protein] synthetase (n-C14:0), EC 6.2.1.20
   Acyl carrier protein + ATP + Tetradecanoate (n-C14:0) => AMP + Myristoyl-ACP (n-C14:0ACP) + Diphosphate  (cytosol)

33. Acyl-[acyl-carrier-protein] synthetase  (n-C14:1), EC 6.2.1.20
   Acyl carrier protein + ATP + Tetradecenoate (n-C14:1) => AMP + Diphosphate + Cis-tetradec-7-enoyl-[acyl-carrier protein] (n-C14:1)  (cytosol)

34. 3-oxoacyl-[acyl-carrier-protein] synthase (n-C16:1), EC 2.3.1.41
   H+ + Malonyl-[acyl-carrier protein] + Cis-tetradec-7-enoyl-[acyl-carrier protein] (n-C14:1) => 3-oxo-cis-palm-9-eoyl-[acyl-carrier protein] + Acyl carrier protein + CO2  (cytosol)
   Genes: AWM72_RS00550 [WP_067971641_1] or fabF [WP_067976369_1]

35. 3-oxoacyl-[acyl-carrier-protein] reductase (n-C16:1), EC 1.1.1.100
   3-oxo-cis-palm-9-eoyl-[acyl-carrier protein] + H+ + NADPH => (R)-3-hydroxy-cis-palm-9-eoyl-[acyl-carrier protein] + NADP+  (cytosol)
   Genes: AWM72_RS02130 [WP_067972475_1] or fabG [WP_067976371_1]

36. 3-hydroxyacyl-[acyl-carrier-protein] dehydratase (n-C16:1), EC 4.2.1.61
   (R)-3-hydroxy-cis-palm-9-eoyl-[acyl-carrier protein] => H2O + Trans-3-cis-9-palmitoleoyl-[acyl-carrier protein]  (cytosol)
   Genes: fabZ [WP_083272359_1]

37. Enoyl-[acyl-carrier-protein] reductase (NADH) (n-C16:1), EC 1.3.1.9
   H+ + NADH + Trans-3-cis-9-palmitoleoyl-[acyl-carrier protein] => Cis-hexadec-9-enoyl-[acyl-carrier protein] (n-C16:1) + NAD+  (cytosol)
   Genes: fabK [WP_067976375_1]

38. 3-oxoacyl-[acyl-carrier-protein] synthase (n-C18:1), EC 2.3.1.179
   H+ + Cis-hexadec-9-enoyl-[acyl-carrier protein] (n-C16:1) + Malonyl-[acyl-carrier protein] => 3-oxo-cis-vacc-11-enoyl-[acyl-carrier protein] + Acyl carrier protein + CO2  (cytosol)
   Genes: AWM72_RS00550 [WP_067971641_1] or fabF [WP_067976369_1]

39. 3-oxoacyl-[acyl-carrier-protein] reductase (n-C18:1), EC 1.1.1.100
   3-oxo-cis-vacc-11-enoyl-[acyl-carrier protein] + H+ + NADPH => (R)-3-hydroxy-cis-vacc-11-enoyl-[acyl-carrier protein] + NADP+  (cytosol)
   Genes: AWM72_RS02130 [WP_067972475_1] or fabG [WP_067976371_1]

40. 3-hydroxyacyl-[acyl-carrier-protein] dehydratase (n-C18:1), EC 4.2.1.61
   (R)-3-hydroxy-cis-vacc-11-enoyl-[acyl-carrier protein] => H2O + Trans-3-cis-11-vacceoyl-[acyl-carrier protein]  (cytosol)
   Genes: fabZ [WP_083272359_1]

41. Enoyl-[acyl-carrier-protein] reductase (NADH) (n-C18:1), EC 1.3.1.9
   H+ + NADH + Trans-3-cis-11-vacceoyl-[acyl-carrier protein] => NAD+ + Cis-octadec-11-enoyl-[acyl-carrier protein] (n-C18:1)  (cytosol)
   Genes: fabK [WP_067976375_1]

42. Acyl-[acyl-carrier-protein] synthetase  (n-C16:0), EC 6.2.1.20
   Acyl carrier protein + ATP + Hexadecanoate (n-C16:0) => AMP + Palmitoyl-ACP (n-C16:0ACP) + Diphosphate  (cytosol)

43. Acyl-[acyl-carrier-protein] synthetase  (n-C16:1)
   Acyl carrier protein + ATP + Hexadecenoate (n-C16:1) => AMP + Cis-hexadec-9-enoyl-[acyl-carrier protein] (n-C16:1) + Diphosphate  (cytosol)

44. Acyl-[acyl-carrier-protein] synthetase  (n-C18:1)
   Acyl carrier protein + ATP + Octadecenoate (n-C18:1) => AMP + Cis-octadec-11-enoyl-[acyl-carrier protein] (n-C18:1) + Diphosphate  (cytosol)

45. Acyl-[acyl-carrier-protein] synthetase  (n-C18:0), EC 6.2.1.20
   Acyl carrier protein + ATP + Octadecanoate (n-C18:0) => AMP + Octadecanoyl-ACP (n-C18:0ACP) + Diphosphate  (cytosol)

46. Acyl-[acyl-carrier-protein] synthetase  (n-C12:0), EC 6.2.1.
   Acyl carrier protein + ATP + Dodecanoate (n-C12:0) => AMP + Dodecanoyl-ACP (n-C12:0ACP) + Diphosphate  (cytosol)

47. Trans-2-decenoyl-ACP isomerase
   Trans-Dec-2-enoyl-[acyl-carrier protein] <=> Cis-dec-3-enoyl-[acyl-carrier protein] (n-C10:1)  (cytosol)
   Genes: fabZ [WP_083272359_1]

48. 3-oxoacyl-[acyl-carrier-protein] synthase (n-C12:1), EC 2.3.1.41
   Cis-dec-3-enoyl-[acyl-carrier protein] (n-C10:1) + H+ + Malonyl-[acyl-carrier protein] => 3-oxo-cis-dodec-5-enoyl-[acyl-carrier protein] + Acyl carrier protein + CO2  (cytosol)
   Genes: AWM72_RS00550 [WP_067971641_1] or fabF [WP_067976369_1]

49. 3-oxoacyl-[acyl-carrier-protein] reductase (n-C12:1), EC 1.1.1.100
   3-oxo-cis-dodec-5-enoyl-[acyl-carrier protein] + H+ + NADPH => (R)-3-hydroxy-cis-dodec-5-enoyl-[acyl-carrier protein] + NADP+  (cytosol)
   Genes: AWM72_RS02130 [WP_067972475_1] or fabG [WP_067976371_1]

50. 3-hydroxyacyl-[acyl-carrier-protein] dehydratase (n-C12:1), EC 4.2.1.61
   (R)-3-hydroxy-cis-dodec-5-enoyl-[acyl-carrier protein] => H2O + Trans-3-cis-5-dodecenoyl-[acyl-carrier protein]  (cytosol)
   Genes: fabZ [WP_083272359_1]

51. Enoyl-[acyl-carrier-protein] reductase (NADH) (n-C12:1), EC 1.3.1.9
   H+ + NADH + Trans-3-cis-5-dodecenoyl-[acyl-carrier protein] => Cis-dodec-5-enoyl-[acyl-carrier protein] (n-C12:1) + NAD+  (cytosol)
   Genes: fabK [WP_067976375_1]

52. 3-oxoacyl-[acyl-carrier-protein] synthase (n-C14:1), EC 2.3.1.41
   Cis-dodec-5-enoyl-[acyl-carrier protein] (n-C12:1) + H+ + Malonyl-[acyl-carrier protein] => 3-oxo-cis-myristol-7-eoyl-[acyl-carrier protein] + Acyl carrier protein + CO2  (cytosol)
   Genes: AWM72_RS00550 [WP_067971641_1] or fabF [WP_067976369_1]

53. 3-oxoacyl-[acyl-carrier-protein] reductase (n-C14:1), EC 1.1.1.100
   3-oxo-cis-myristol-7-eoyl-[acyl-carrier protein] + H+ + NADPH => (R)-3-hydroxy-cis-myristol-7-eoyl-[acyl-carrier protein] + NADP+  (cytosol)
   Genes: AWM72_RS02130 [WP_067972475_1] or fabG [WP_067976371_1]

54. 3-hydroxyacyl-[acyl-carrier-protein] dehydratase (n-C14:1), EC 4.2.1.61
   (R)-3-hydroxy-cis-myristol-7-eoyl-[acyl-carrier protein] => H2O + Trans-3-cis-7-myristoleoyl-[acyl-carrier protein]  (cytosol)
   Genes: fabZ [WP_083272359_1]

55. Enoyl-[acyl-carrier-protein] reductase (NADH) (n-C14:1), EC 1.3.1.9
   H+ + NADH + Trans-3-cis-7-myristoleoyl-[acyl-carrier protein] => NAD+ + Cis-tetradec-7-enoyl-[acyl-carrier protein] (n-C14:1)  (cytosol)
   Genes: fabK [WP_067976375_1]

56. D-alanine-D-alanine ligase (reversible), EC 6.3.2.4
   2 D-Alanine + ATP <=> ADP + D-Alanyl-D-alanine + H+ + Phosphate  (cytosol)
   Genes: AWM72_RS05340 [WP_067974388_1]

57. UDP-N-acetylmuramoyl-L-alanyl-D-glutamyl-meso-2,6-diaminopimeloyl-D-alanyl-D-alanine synthetase, EC 6.3.2.10
   D-Alanyl-D-alanine + ATP + UDP-N-acetylmuramoyl-L-alanyl-D-gamma-glutamyl-meso-2,6-diaminopimelate => ADP + H+ + Phosphate + UDP-N-acetylmuramoyl-L-alanyl-D-glutamyl-meso-2,6-diaminopimeloyl-D-alanyl-D-alanine  (cytosol)
   Genes: AWM72_RS05345 [WP_067974392_1]

58. Phospho-N-acetylmuramoyl-pentapeptide-transferase (meso-2,6-diaminopimelate), EC 2.7.8.13
   Undecaprenyl phosphate + UDP-N-acetylmuramoyl-L-alanyl-D-glutamyl-meso-2,6-diaminopimeloyl-D-alanyl-D-alanine => Undecaprenyl-diphospho-N-acetylmuramoyl-L-alanyl-D-glutamyl-meso-2,6-diaminopimeloyl-D-alanyl-D-alanine + UMP  (cytosol)
   Genes: mraY [WP_067972077_1]

59. UDP-N-acetylglucosamine-N-acetylmuramyl-(pentapeptide)pyrophosphoryl-undecaprenol N-acetylglucosamine transferase, EC 2.4.1.227
   UDP-N-acetyl-D-glucosamine + Undecaprenyl-diphospho-N-acetylmuramoyl-L-alanyl-D-glutamyl-meso-2,6-diaminopimeloyl-D-alanyl-D-alanine => H+ + Undecaprenyl-diphospho-N-acetylmuramoyl-(N-acetylglucosamine)-L-ala-D-glu-meso-2,6-diaminopimeloyl-D-ala-D-ala + UDP  (cytosol)
   Genes: murG [WP_067972071_1]

60. Ethanolamine ammonia-lyase, EC 4.3.1.7
   Ethanolamine => Acetaldehyde + Ammonium  (cytosol)

61. Fatty-acid-CoA thioesterase (tetradecanoate), EC 3.1.2.2
   H2O + Tetradecanoyl-CoA (n-C14:0CoA) => CoA + H+ + Tetradecanoate (n-C14:0)  (cytosol)
   Genes: AWM72_RS04600 [WP_070486409_1]

62. Fatty-acid-CoA thioesterase (hexadecanoate), EC 3.1.2.22
   H2O + Palmitoyl-CoA (n-C16:0CoA) => CoA + H+ + Hexadecanoate (n-C16:0)  (cytosol)
   Genes: AWM72_RS04600 [WP_070486409_1]

63. Fatty-acid-CoA thioesterase (hexanoate)
   H2O + Hexanoyl-CoA (n-C6:0CoA) => CoA + H+ + Hexanoate (n-C6:0)  (cytosol)

64. Fatty-acid-CoA ligase (tetradecenoate transport via vectoral Co-A coupling)
   ATP [cytosol] + CoA [cytosol] + H+ [periplasm] + Tetradecenoate (n-C14:1) [periplasm] => AMP [cytosol] + H+ [cytosol] + Diphosphate [cytosol] + Tetradecenoyl-CoA (n-C14:1CoA) [cytosol]

65. Fatty-acid-CoA thioesterase (tetradecenoate)
   H2O + Tetradecenoyl-CoA (n-C14:1CoA) => CoA + H+ + Tetradecenoate (n-C14:1)  (cytosol)

66. Fatty-acid-CoA ligase (hexadecenoate transport via vectoral Co-A coupling)
   ATP [cytosol] + CoA [cytosol] + H+ [periplasm] + Hexadecenoate (n-C16:1) [periplasm] => AMP [cytosol] + H+ [cytosol] + Hexadecenoyl-CoA (n-C16:1CoA) [cytosol] + Diphosphate [cytosol]

67. Fatty-acid-CoA thioesterase (hexadecenoate)
   H2O + Hexadecenoyl-CoA (n-C16:1CoA) => CoA + H+ + Hexadecenoate (n-C16:1)  (cytosol)
   Genes: AWM72_RS04600 [WP_070486409_1]

68. Glucosamine-1-phosphate N-acetyltransferase, EC 2.3.1.157
   Acetyl-CoA + D-Glucosamine 1-phosphate => N-Acetyl-D-glucosamine 1-phosphate + CoA + H+  (cytosol)
   Genes: glmU [WP_067973142_1]

69. UDP-N-acetylglucosamine diphosphorylase, EC 2.7.7.23
   N-Acetyl-D-glucosamine 1-phosphate + H+ + UTP => Diphosphate + UDP-N-acetyl-D-glucosamine  (cytosol)
   Genes: glmU [WP_067973142_1]

70. UDP-N-acetylglucosamine 1-carboxyvinyltransferase, EC 2.5.1.7
   Phosphoenolpyruvate + UDP-N-acetyl-D-glucosamine => Phosphate + UDP-N-acetyl-3-O-(1-carboxyvinyl)-D-glucosamine  (cytosol)
   Genes: murA [WP_067971521_1] or AWM72_RS05305 [WP_067974364_1]

71. UDP-N-acetylenolpyruvoylglucosamine reductase, EC 1.3.1.98
   H+ + NADPH + UDP-N-acetyl-3-O-(1-carboxyvinyl)-D-glucosamine => NADP+ + UDP-N-acetylmuramate  (cytosol)
   Genes: WP_067975759.1

72. UDP-N-acetylmuramoyl-L-alanine synthetase, EC 6.3.2.8
   L-Alanine + ATP + UDP-N-acetylmuramate => ADP + H+ + Phosphate + UDP-N-acetylmuramoyl-L-alanine  (cytosol)
   Genes: murC [WP_067975245_1]

73. UDP-N-acetylmuramoyl-L-alanyl-D-glutamate synthetase, EC 6.3.2.9
   ATP + D-Glutamate + UDP-N-acetylmuramoyl-L-alanine => ADP + H+ + Phosphate + UDP-N-acetylmuramoyl-L-alanyl-D-glutamate  (cytosol)
   Genes: murD [WP_067972075_1]

74. UDP-N-acetylmuramoyl-L-alanyl-D-glutamyl-meso-2,6-diaminopimelate synthetase, EC 6.3.2.13
   Meso-2,6-Diaminoheptanedioate + ATP + UDP-N-acetylmuramoyl-L-alanyl-D-glutamate => ADP + H+ + Phosphate + UDP-N-acetylmuramoyl-L-alanyl-D-gamma-glutamyl-meso-2,6-diaminopimelate  (cytosol)
   Genes: AWM72_RS00335 [WP_067971537_1] or AWM72_RS07380 [WP_067975596_1]

75. UTP-glucose-1-phosphate uridylyltransferase (irreversible), EC 2.7.7.9
   D-Glucose 1-phosphate + H+ + UTP => Diphosphate + UDPglucose  (cytosol)
   Genes: galU [WP_067974672_1] or AWM72_RS06815 [WP_067975248_1]

76. UDPglucose 6-dehydrogenase, EC 1.1.1.22
   H2O + 2 NAD+ + UDPglucose => 3 H+ + 2 NADH + UDP-D-glucuronate  (cytosol)
   Genes: AWM72_RS02515 [WP_067972669_1]

77. Glutamine-fructose-6-phosphate transaminase, EC 2.6.1.16
   D-Fructose 6-phosphate + L-Glutamine => D-Glucosamine 6-phosphate + L-Glutamate  (cytosol)
   Genes: glmS [WP_067975681_1]

78. Phosphoglucosamine mutase, EC 5.4.2.10
   D-Glucosamine 1-phosphate <=> D-Glucosamine 6-phosphate  (cytosol)
   Genes: glmM [WP_067973850_1]

79. Glutamate racemase, EC 5.1.1.3
   D-Glutamate <=> L-Glutamate  (cytosol)
   Genes: racE [WP_067975851_1]

80. Myo-inositol 1-phosphatase, EC 3.1.3.25
   H2O + 1D-myo-Inositol 1-phosphate => Myo-Inositol + Phosphate  (cytosol)
   Genes: AWM72_RS02095 [WP_067972451_1]

81. Murein polymerizing transglycosylase
   2 Undecaprenyl-diphospho-N-acetylmuramoyl-(N-acetylglucosamine)-L-ala-D-glu-meso-2,6-diaminopimeloyl-D-ala-D-ala => 2 H+ + Two linked disacharide pentapeptide murein units (uncrosslinked, middle of chain) + 2 Undecaprenyl diphosphate  (extracellular space)
   Genes: AWM72_RS06725 [WP_067975180_1]

82. Murein crosslinking transpeptidase 1A:(A2pm->D-ala) (periplasm)
   Two linked disacharide pentapeptide murein units (uncrosslinked, middle of chain) => D-Alanine + Two disacharide linked murein units, pentapeptide crosslinked tetrapeptide (A2pm->D-ala) (middle of chain)  (extracellular space)
   Genes: AWM72_RS06725 [WP_067975180_1]

83. Murein crosslinking transpeptidase 1B:(A2pm->A2pm) (periplasm)
   Two linked disacharide pentapeptide murein units (uncrosslinked, middle of chain) => D-Alanyl-D-alanine + Two disacharide linked murein units, pentapeptide corsslinked tripeptide (A2pm->A2pm) (middle of chain)  (extracellular space)
   Genes: AWM72_RS06725 [WP_067975180_1]

84. Murein polymerizing transglycosylase 2 (three linked units)
   Two linked disacharide pentapeptide murein units (uncrosslinked, middle of chain) + Undecaprenyl-diphospho-N-acetylmuramoyl-(N-acetylglucosamine)-L-ala-D-glu-meso-2,6-diaminopimeloyl-D-ala-D-ala => H+ + Three linked disacharide pentapeptide murein units (uncrosslinked, middle of chain) + Undecaprenyl diphosphate  (extracellular space)
   Genes: AWM72_RS06725 [WP_067975180_1]

85. Murein crosslinking transpeptidase 1A:(A2pm->D-ala) (periplasm)
   Three linked disacharide pentapeptide murein units (uncrosslinked, middle of chain) => 2 D-Alanine + Three disacharide linked murein units (pentapeptide crosslinked tetrapeptide (A2pm->D-ala) tetrapeptide corsslinked tetrapeptide (A2pm->D-ala)) (middle of chain)  (extracellular space)
   Genes: AWM72_RS06725 [WP_067975180_1]

86. Undecaprenyl-diphosphatase (periplasm)
   H2O + Undecaprenyl diphosphate => H+ + Phosphate + Undecaprenyl phosphate  (extracellular space)
   Genes: AWM72_RS00355 [WP_067971548_1]

87. Undecaprenyl phosphate transport (external to cytoplasm)
   Undecaprenyl phosphate [extracellular space] => Undecaprenyl phosphate [cytosol]

88. DTDP-4-dehydrorhamnose reductase, EC 1.1.1.133
   DTDP-4-dehydro-6-deoxy-L-mannose + H+ + NADPH => DTDP-L-rhamnose + NADP+  (cytosol)
   Genes: AWM72_RS06980 [WP_067975344_1]

89. Undecaprenyl-diphosphatase
   H2O + Undecaprenyl diphosphate => H+ + Phosphate + Undecaprenyl phosphate  (cytosol)
   Genes: AWM72_RS00355 [WP_067971548_1]

Genes: fabZ, AWM72_RS02130, fabG, AWM72_RS00550, fabF, AWM72_RS05340, fabK, AWM72_RS04600, glmU, galU, AWM72_RS06815, glmS, racE, AWM72_RS06725, AWM72_RS02095, mraY, glmM, AWM72_RS06980, AWM72_RS00335, AWM72_RS07380, murA, AWM72_RS05305, murG, murD, murC, WP_067975759.1, AWM72_RS00355, AWM72_RS02515, AWM72_RS05345